L-isoleucine biosynthesis in Robiginitalea biformata HTCC2501

Class: Amino-acid biosynthesis. Proteins placed by automatic annotation (unreviewed entries).

Sub-pathway: L-isoleucine from 2-oxobutanoate
Step 1 of 4: acetolactate synthase (EC 2.2.1.6). Genes: RB2501_14419 (A4CKY1), RB2501_14424 (A4CKY2)
  2 pyruvate + H(+) = (2S)-2-acetolactate + CO2 [RHEA:25249]
Step 2 of 4: ketol-acid reductoisomerase (NADP(+)) (EC 1.1.1.86); ketol-acid reductoisomerase [NAD(P)(+)] (EC 1.1.1.383). Genes: ilvC (RB2501_14429, A4CKY3)
  (2R)-2,3-dihydroxy-3-methylbutanoate + NADP(+) = (2S)-2-acetolactate + NADPH + H(+) [RHEA:22068]
  (2R,3R)-2,3-dihydroxy-3-methylpentanoate + NADP(+) = (S)-2-ethyl-2-hydroxy-3-oxobutanoate + NADPH + H(+) [RHEA:13493]
Step 3 of 4: dihydroxy-acid dehydratase (EC 4.2.1.9). Genes: ilvD (RB2501_14414, A4CKY0)
  (2R,3R)-2,3-dihydroxy-3-methylpentanoate = (S)-3-methyl-2-oxopentanoate + H2O [RHEA:27694]
  (2R)-2,3-dihydroxy-3-methylbutanoate = 3-methyl-2-oxobutanoate + H2O [RHEA:24809]
Step 4 of 4: branched-chain-amino-acid transaminase (EC 2.6.1.42). Genes: RB2501_11167 (A4CMJ0)
  L-isoleucine + 2-oxoglutarate = (S)-3-methyl-2-oxopentanoate + L-glutamate [RHEA:24801]
  L-valine + 2-oxoglutarate = 3-methyl-2-oxobutanoate + L-glutamate [RHEA:24813]
  L-leucine + 2-oxoglutarate = 4-methyl-2-oxopentanoate + L-glutamate [RHEA:18321]
